# Peroxisome - Crassaminicella profunda
KEGG pathway cprf04146
Organism: Crassaminicella profunda (Prokaryotes > Bacteria > Clostridia > Crassaminicella)
The steps and any description are KEGG's general ones. This genome's genes are matched to them by orthology.
Class: Cellular Processes > Transport and catabolism

[Genes]
  K7H06_10985: hydroxymethylglutaryl-CoA lyase [K01640; EC 4.1.3.4]
  K7H06_11190: superoxide dismutase [K04564; EC 1.15.1.1]
